MapMan bin: Cell cycle organisation > mitosis and meiosis > meiotic recombination > meiotic crossover > class I interference-sensitive crossover pathway > double Holliday junction resolving protein (MLH3)
Species: Chenopodium quinoa
Database: MapMan bin assignment (PLAZA 5.0)
Identifier: 13.3.5.5.1.6
Parent bin: Cell cycle organisation > mitosis and meiosis > meiotic recombination > meiotic crossover > class I interference-sensitive crossover pathway

Genes assigned to this bin (2):
- LOC110682162 (DNA mismatch repair protein MLH3-like)
- LOC110718305 (DNA mismatch repair protein MLH3-like)
